Organism: Cucumis sativus L.
Source: MapMan bin assignment (PLAZA 5.0)

Genes assigned to this bin (1):
- CsaV3_6G003070

MapMan bin: Cell cycle organisation > mitosis and meiosis > meiotic recombination > meiotic double strand break initiation > accessory protein (PRD1/MEI1)
Identifier: 13.3.5.2.2
Parent bin: Cell cycle organisation > mitosis and meiosis > meiotic recombination > meiotic double strand break initiation
